A KEGG organism pathway
Organism: Malassezia sympodialis (Eukaryotes > Fungi > Basidiomycetes > Malasseziomycetes)
Derived from the reference map by orthology, which does not show that the pathway is active here.

Reaction sequence 1
1. Pyruvate + Thiamin diphosphate => 2-(alpha-Hydroxyethyl)thiamine diphosphate. Pyruvate + Thiamin diphosphate <=> 2-(alpha-Hydroxyethyl)thiamine diphosphate + CO2 (R00014, EC 1.2.4.1). Catalysed by pyruvate dehydrogenase E1 component subunit alpha: MSY001_1104; pyruvate dehydrogenase E1 component subunit beta: MSY001_1942.
2. 2-(alpha-Hydroxyethyl)thiamine diphosphate + Enzyme N6-(lipoyl)lysine <=> [Dihydrolipoyllysine-residue acetyltransferase] S-acetyldihydrolipoyllysine + Thiamin diphosphate (R03270, EC 1.2.4.1). Catalysed by pyruvate dehydrogenase E1 component subunit alpha: MSY001_1104; pyruvate dehydrogenase E1 component subunit beta: MSY001_1942.
3. [Dihydrolipoyllysine-residue acetyltransferase] S-acetyldihydrolipoyllysine <=> Acetyl-CoA + Enzyme N6-(dihydrolipoyl)lysine. Acetyl-CoA + Enzyme N6-(dihydrolipoyl)lysine <=> CoA + [Dihydrolipoyllysine-residue acetyltransferase] S-acetyldihydrolipoyllysine (R02569, EC 2.3.1.12). Catalysed by pyruvate dehydrogenase E2 component (dihydrolipoyllysine-residue acetyltransferase): MSY001_0827.
- Alternative to steps 1-3: Pyruvate => Acetyl-CoA. Pyruvate + CoA + NAD+ <=> Acetyl-CoA + CO2 + NADH + H+ (R00209, EC 1.2.1.104). Catalysed by pyruvate dehydrogenase E1 component subunit alpha: MSY001_1104; pyruvate dehydrogenase E1 component subunit beta: MSY001_1942; dihydrolipoyl dehydrogenase: MSY001_2646; pyruvate dehydrogenase E2 component (dihydrolipoyllysine-residue acetyltransferase): MSY001_0827.
4. Enzyme N6-(dihydrolipoyl)lysine <=> Enzyme N6-(lipoyl)lysine. Enzyme N6-(dihydrolipoyl)lysine + NAD+ <=> Enzyme N6-(lipoyl)lysine + NADH + H+ (R07618, EC 1.8.1.4). Catalysed by dihydrolipoyl dehydrogenase: MSY001_2646.

Further reactions
- (S)-Malate <=> Pyruvate + CO2. (S)-Malate + NADP+ <=> Pyruvate + CO2 + NADPH + H+ (R00216, EC 1.1.1.40). Catalysed by malate dehydrogenase (oxaloacetate-decarboxylating)(NADP+): MSY001_0150.
- Oxaloacetate <=> (S)-Malate. (S)-Malate + NAD+ <=> Oxaloacetate + NADH + H+ (R00342, EC 1.1.1.37). Catalysed by malate dehydrogenase: Mala_s_4 (MSY001_0149), MSY001_1828.
- Phosphoenolpyruvate => Pyruvate. ATP + Pyruvate <=> ADP + Phosphoenolpyruvate (R00200, EC 2.7.1.40). Catalysed by pyruvate kinase: MSY001_3095.
- Acetyl phosphate => Acetate. Acetyl phosphate + H2O <=> Acetate + Orthophosphate (R00317, EC 3.6.1.7). Catalysed by acylphosphatase: MSY001_1719.
- Acetate <=> Acetyl adenylate. ATP + Acetate <=> Diphosphate + Acetyl adenylate (R00316, EC 6.2.1.1). Catalysed by acetyl-CoA synthetase: MSY001_3423.
- Acetyl adenylate <=> Acetyl-CoA. Acetyl adenylate + CoA <=> AMP + Acetyl-CoA (R00236, EC 6.2.1.1). Catalysed by acetyl-CoA synthetase: MSY001_3423.
- Acetyl-CoA => Acetoacetyl-CoA. 2 Acetyl-CoA <=> CoA + Acetoacetyl-CoA (R00238, EC 2.3.1.9). Catalysed by acetyl-CoA C-acetyltransferase: MSY001_3446.
- Acetyl-CoA => (R)-2-Hydroxybutane-1,2,4-tricarboxylate. Acetyl-CoA + H2O + 2-Oxoglutarate <=> (R)-2-Hydroxybutane-1,2,4-tricarboxylate + CoA (R00271, EC 2.3.3.14). Catalysed by homocitrate synthase: MSY001_2206.
- Acetyl-CoA => (S)-Malate. (S)-Malate + CoA <=> Acetyl-CoA + H2O + Glyoxylate (R00472, EC 2.3.3.9). Catalysed by malate synthase: MSY001_0305.
- Pyruvate => Oxaloacetate. ATP + Pyruvate + HCO3- <=> ADP + Orthophosphate + Oxaloacetate (R00344, EC 6.4.1.1). Catalysed by pyruvate carboxylase: MSY001_0193.
- Acetyl-CoA => Malonyl-CoA. ATP + Acetyl-CoA + HCO3- <=> ADP + Orthophosphate + Malonyl-CoA (R00742, EC 6.4.1.2). Catalysed by acetyl-CoA carboxylase / biotin carboxylase 1: MSY001_2942.
- Acetyl-CoA => alpha-Isopropylmalate. alpha-Isopropylmalate + CoA <=> Acetyl-CoA + 3-Methyl-2-oxobutanoic acid + H2O (R01213, EC 2.3.3.13). Catalysed by 2-isopropylmalate synthase: MSY001_0779.
- Pyruvate => (R)-Lactate. Pyruvate + (R)-2-Hydroxyglutarate <=> (R)-Lactate + 2-Oxoglutarate (R11593, EC 1.1.99.40). Catalysed by (R)-2-hydroxyglutarate---pyruvate transhydrogenase: MSY001_1771.
- Oxaloacetate <=> Phosphoenolpyruvate. ATP + Oxaloacetate <=> ADP + Phosphoenolpyruvate + CO2 (R00341, EC 4.1.1.49). Catalysed by phosphoenolpyruvate carboxykinase (ATP): MSY001_2505.
- Phosphoenolpyruvate => Pyruvate. Nucleoside triphosphate + Pyruvate <=> NDP + Phosphoenolpyruvate (R02320, EC 2.7.1.40). Catalysed by pyruvate kinase: MSY001_3095.
- (S)-Malate <=> Fumarate. (S)-Malate <=> Fumarate + H2O (R01082, EC 4.2.1.2). Catalysed by fumarate hydratase, class II: MSY001_0899.
- (S)-Lactate => Pyruvate. (S)-Lactate + 2 Ferricytochrome c <=> Pyruvate + 2 Ferrocytochrome c + 2 H+ (R00196, EC 1.1.2.3). Catalysed by L-lactate dehydrogenase (cytochrome): MSY001_3288.
- Ethanol <=> Acetaldehyde. Ethanol + NADP+ <=> Acetaldehyde + NADPH + H+ (R00746, EC 1.1.1.2). Catalysed by alcohol dehydrogenase (NADP+): MSY001_0936.
- Acetaldehyde <=> Acetate. Acetaldehyde + NAD+ + H2O <=> Acetate + NADH + H+ (R00710, EC 1.2.1.3). Catalysed by aldehyde dehydrogenase (NAD+): MSY001_1262.
- Ethanol <=> Acetaldehyde. Ethanol + NAD+ <=> Acetaldehyde + NADH + H+ (R00754, EC 1.1.1.1). Catalysed by S-(hydroxymethyl)glutathione dehydrogenase / alcohol dehydrogenase: MSY001_1298.
- (R)-S-Lactoylglutathione => (R)-Lactate. (R)-S-Lactoylglutathione + H2O <=> Glutathione + (R)-Lactate (R01736, EC 3.1.2.6). Catalysed by hydroxyacylglutathione hydrolase: MSY001_3229.
- (R)-Lactaldehyde <=> Methylglyoxal. (R)-Lactaldehyde + NAD+ <=> Methylglyoxal + NADH + H+ (R02527, EC 1.1.1.79). Catalysed by glyoxylate/hydroxypyruvate reductase: MSY001_2958.
- (R)-S-Lactoylglutathione <=> Methylglyoxal. (R)-S-Lactoylglutathione <=> Glutathione + Methylglyoxal (R02530, EC 4.4.1.5). Catalysed by lactoylglutathione lyase: MSY001_0679.

Name of this pathway: Pyruvate metabolism - Malassezia sympodialis
KEGG pathway msym00620
Class: Metabolism > Carbohydrate metabolism

Modules complete in this genome
- Pyruvate oxidation, pyruvate => acetyl-CoA (M00307)
